Mitophagy - animal - Oncorhynchus kisutch (coho salmon)
KEGG pathway oki04137
Organism: Oncorhynchus kisutch (coho salmon) (Eukaryotes > Animals > Fishes > other Teleostei)
Projected from a reference pathway through KEGG orthologs, so not all of it need apply to this organism.
Class: Cellular Processes > Transport and catabolism

[Interactions and regulation (reference wiring, genes placed by orthology)]
  amfra/109878792 [AMFR]/109880635 [AMFR] activates the complex of ubc group (ubc, ubb, 109872053 [RP-L40e], 109874682 [RP-L40e], 109889112 [RP-L40e], 109902370 [RP-L40e], 109890023 [RP-S27Ae], 109899775 [RP-S27Ae], 109880107 [UBB_C]) + mfn2 group (mfn2, rhot1a, rhot2, 109902262 [MFN1], 109866948 [FKBP8], 109889385 [FKBP8], 109897858 [FKBP8], 109902516 [FKBP8]) by ubiquitination.
  smurf1 group (smurf1, 109865717 [SMURF], 109875959 [SMURF], 109886850 [SMURF], 109892006 [SMURF], 109898663 [SMURF]) activates the complex of ubc group + mfn2 group by ubiquitination.
  traf2b group (traf2b, traf2a, 109868524 [TRAF2], 109873949 [TRAF2], 109874390 [TRAF2]) activates the complex of ubc group + mfn2 group by ubiquitination.
  marchf5l group (marchf5l, marchf5, 109868576 [MARCH5], 109889803 [MARCH5]) activates the complex of ubc group + mfn2 group by ubiquitination.
  ambra1b/ambra1a/109889691 [AMBRA1] activates pink1 and huwe1/109869549 [HUWE1].
  pink1 activates 109869528 [BCL2L1] group (109869528 [BCL2L1], 109890954 [BCL2L1], 109897764 [BCL2L1], 109907974 [BCL2L1]) by phosphorylation.
  109869528 [BCL2L1] group inhibits 109881769 [PGAM5]/109896062 [PGAM5].
  109881769 [PGAM5]/109896062 [PGAM5] inhibits fundc1 group (fundc1, 109870695 [FUNDC1], 109881336 [FUNDC1], 109906750 [FUNDC1]) by dephosphorylation.
  fundc1 group binds map1lc3cl group (map1lc3cl, map1lc3a, 109868246 [GABARAP], 109872958 [GABARAP], 109879273 [GABARAP], 109885078 [GABARAP], 109885083 [GABARAP], 109889277 [GABARAP], 109897079 [GABARAP], 109906564 [GABARAP], 109865846 [MAP1LC], 109867375 [MAP1LC], 109889247 [MAP1LC], 109895888 [MAP1LC]).
  huwe1/109869549 [HUWE1] activates the complex of ubc group + mfn2 group by ubiquitination.
  The complex of pink1 + tomm20a + tomm7 activates siah1/109889311 [SIAH1], 109881481 [ARIH1]/109881919 [ARIH1]/116359649 [ARIH1] and becn1.
  The complex of pink1 + tomm20a + tomm7 activates prkn by phosphorylation.
  109881481 [ARIH1]/109881919 [ARIH1]/116359649 [ARIH1] activates the complex of ubc group + mfn2 group by ubiquitination.
  siah1/109889311 [SIAH1] activates the complex of ubc group + mfn2 group by ubiquitination.
  prkn activates the complex of ubc group + mfn2 group by ubiquitination.
  prkn inhibits mfn2.
  mfn2 binds opa1.
  mul3 group (mul3, mul1, 109865350 [MUL1], 109869608 [MUL1], 109885733 [MUL1]) activates the complex of ubc group + mfn2 group by ubiquitination.
  109886895 [TBK1]/116371233 [TBK1] activates 109864825 [SQSTM1]/109905265 [SQSTM1], calcoco2/109870124 [CALCOCO2] and 109879984 [OPTN]/109910358 [OPTN] by phosphorylation.
  calcoco2/109870124 [CALCOCO2] binds map1lc3cl group.
  109864825 [SQSTM1]/109905265 [SQSTM1] binds map1lc3cl group.
  109879984 [OPTN]/109910358 [OPTN] binds map1lc3cl group.
  109886610 [USP8]/116359597 [USP8] activates prkn.
  usp15 inhibits mfn2 group.
  mfn2 group binds tax1bp1b group (tax1bp1b, 109880205 [TAX1BP1], 109904382 [TAX1BP1], 109907257 [TAX1BP1]), 109864825 [SQSTM1]/109905265 [SQSTM1], calcoco2/109870124 [CALCOCO2], 109879984 [OPTN]/109910358 [OPTN] and 109865399 [NBR1] group (109865399 [NBR1], 109870305 [NBR1], 109898534 [NBR1], 109898554 [NBR1]).
  tax1bp1b group binds map1lc3cl group.
  109865399 [NBR1] group binds map1lc3cl group.
  usp30 inhibits mfn2 group.
  csnk2a1 group (csnk2a1, 109867284 [CSNK2A], 109877650 [CSNK2A], 109885393 [CSNK2A], 109886166 [CSNK2A], 109889262 [CSNK2A], 109891405 [CSNK2A], 109891517 [CSNK2A], zgc:86598, 109907184 [CSNK2A], 109907651 [CSNK2B]) inhibits fundc1 group by phosphorylation.
  109869522 [SRC] group (109869522 [SRC], 109890307 [SRC], 109891185 [SRC], 109908261 [SRC]) inhibits fundc1 group by phosphorylation.
  ulk1b/ulk1a/109873787 [ULK1] activates fundc1 group, bnip3 group (bnip3, 109868071 [BNIP3], 109876767 [BNIP3], zgc:73226, 116359729 [BNIP3]) and 109867999 [BNIP3L] group (109867999 [BNIP3L], 109873737 [BNIP3L], 109879125 [BNIP3L], 109895857 [BNIP3L]) by phosphorylation.
  109867999 [BNIP3L] group binds map1lc3cl group.
  bnip3 group binds map1lc3cl group.
  eif2ak3 activates eif2s1a/109894298 [EIF2S1]/109900881 [EIF2S1] by phosphorylation.
  kras group (kras, rras2, rras, 109867777 [HRAS], 109889479 [HRAS], zgc:55558, 109889513 [KRAS], 109867531 [MRAS], 109871070 [MRAS], 109890626 [MRAS], 109906698 [MRAS], 109895332 [RRAS2], 109898233 [RRAS2]) indirectly activates hif1aa.
  hif1aa induces expression of bnip3 group and 109867999 [BNIP3L] group.
  e2f1/109908098 [transcription factor E2F1] induces expression of bnip3 group.
  109897090 [RELA] represses expression of bnip3 group.
  109866948 [FKBP8] group (109866948 [FKBP8], 109889385 [FKBP8], 109897858 [FKBP8], 109902516 [FKBP8]) binds map1lc3cl group.
  mul3 group binds map1lc3cl group.
  109867399 [SAM50] binds map1lc3cl group.
  109886041 [PHB2] binds map1lc3cl group.
  nlrx1 binds map1lc3cl group.
  109901008 [FOXO3] activates cited2/109866607 [CITED2].
  cited2/109866607 [CITED2] represses expression of 109867999 [BNIP3L] group.
  sp1 induces expression of 109867999 [BNIP3L] group.
  tp53/109897084 [TP53]/109906265 [TP53] induces expression of 109867999 [BNIP3L] group.
  rabgef1 group (rabgef1, rabgef1l, 109895912 [RABGEF1], 109909076 [RABGEF1]) activates rab5aa group (rab5aa, rab5c, 109902072 [RAB5A], 109903357 [RAB5A], 109909003 [RAB5A], 109867810 [RAB5B], 109872513 [RAB5B], 109881674 [RAB5B], 109891202 [RAB5B], 109893319 [RAB5C], 109898420 [RAB5C]).
  The complex of mon1bb/mon1a/109898509 [MON1] + ccz1 activates 109868139 [RAB7A] group (109868139 [RAB7A], 109873793 [RAB7A], 109890994 [RAB7A], 109891162 [RAB7A], 109895587 [RAB7A], 109895880 [RAB7A], 109897219 [RAB7A]).
  prkn indirectly activates 109890950 [TFE3].
  109867199 [TBC1D15] group (109867199 [TBC1D15], 109886533 [TBC1D15], 109886758 [TBC1D15], 109889616 [TBC1D15], si:dkey-238d18.4, 109883670 [TBC1D17], 109897411 [TBC1D17]) activates 109868139 [RAB7A] group.

[Genes]
  109867777: GTPase HRas isoform X2 [K02833]
  109889479: GTPase HRas-like [K02833]
  109872053: ubiquitin-60S ribosomal protein L40-like [K02927]
  109874682: ubiquitin-60S ribosomal protein L40-like [K02927]
  109889112: ubiquitin-60S ribosomal protein L40 [K02927]
  109902370: ubiquitin-60S ribosomal protein L40 [K02927]
  109890023: ubiquitin-40S ribosomal protein S27a [K02977]
  109899775: ubiquitin-40S ribosomal protein S27a-like [K02977]
  109867284: casein kinase II subunit alpha'-like isoform X2 [K03097; EC 2.7.11.1]
  csnk2a1 (109877071): casein kinase II subunit alpha-like [K03097; EC 2.7.11.1]
  109877650: casein kinase II subunit alpha [K03097; EC 2.7.11.1]
  109885393: casein kinase II subunit alpha'-like [K03097; EC 2.7.11.1]
  109886166: casein kinase II subunit alpha' [K03097; EC 2.7.11.1]
  109889262: casein kinase II subunit alpha' [K03097; EC 2.7.11.1]
  109891405: casein kinase II subunit alpha [K03097; EC 2.7.11.1]
  109891517: casein kinase II subunit alpha-like isoform X1 [K03097; EC 2.7.11.1]
  zgc:86598 (109903407): casein kinase II subunit alpha [K03097; EC 2.7.11.1]
  109907184: casein kinase II subunit alpha [K03097; EC 2.7.11.1]
  109907651: casein kinase II subunit beta isoform X1 [K03115]
  traf2b (109867953): TNF receptor-associated factor 2-like isoform X1 [K03173; EC 2.3.2.27]
  109868524: TNF receptor-associated factor 2 [K03173; EC 2.3.2.27]
  109873949: TNF receptor-associated factor 2 [K03173; EC 2.3.2.27]
  109874390: TNF receptor-associated factor 2-like [K03173; EC 2.3.2.27]
  traf2a (109882539): TNF receptor-associated factor 2 [K03173; EC 2.3.2.27]
  109894298: eukaryotic translation initiation factor 2 subunit 1-like [K03237]
  109900881: eukaryotic translation initiation factor 2 subunit 1 [K03237]
  eif2s1a (109904271): eukaryotic translation initiation factor 2 subunit 1-like [K03237]
  109864614: mitogen-activated protein kinase 9 isoform X1 [K04440; EC 2.7.11.24]
  109865387: mitogen-activated protein kinase 8-like isoform X1 [K04440; EC 2.7.11.24]
  109870023: mitogen-activated protein kinase 8 isoform X1 [K04440; EC 2.7.11.24]
  109877945: mitogen-activated protein kinase 10 isoform X1 [K04440; EC 2.7.11.24]
  109878717: mitogen-activated protein kinase 9 [K04440; EC 2.7.11.24]
  109889737: mitogen-activated protein kinase 8-like isoform X1 [K04440; EC 2.7.11.24]
  mapk10 (109892306): mitogen-activated protein kinase 10-like isoform X10 [K04440; EC 2.7.11.24]
  109899560: mitogen-activated protein kinase 8 isoform X2 [K04440; EC 2.7.11.24]
  tp53 (109873031): cellular tumor antigen p53 isoform X2 [K04451]
  109897084: tumor protein p53 [K04451]
  109906265: tumor protein p53 [K04451]
  siah1 (109867486): E3 ubiquitin-protein ligase Siah1 isoform X1 [K04506; EC 2.3.2.27]
  109889311: E3 ubiquitin-protein ligase Siah1 isoform X2 [K04506; EC 2.3.2.27]
  prkn (109889838): E3 ubiquitin-protein ligase parkin isoform X1 [K04556; EC 2.3.2.31]
  109869528: bcl-2-like protein 1 [K04570]
  109890954: bcl-2-like protein 1 [K04570]
  109897764: bcl-2-like protein 1 [K04570]
  109907974: bcl-2-like protein 1 isoform X1 [K04570]
  109865717: E3 ubiquitin-protein ligase SMURF2 isoform X1 [K04678; EC 2.3.2.26]
  109875959: E3 ubiquitin-protein ligase SMURF2-like isoform X1 [K04678; EC 2.3.2.26]
  109886850: LOW QUALITY PROTEIN: E3 ubiquitin-protein ligase SMURF1-like [K04678; EC 2.3.2.26]
  109892006: E3 ubiquitin-protein ligase SMURF2-like isoform X1 [K04678; EC 2.3.2.26]
  109898663: E3 ubiquitin-protein ligase SMURF2 isoform X1 [K04678; EC 2.3.2.26]
  smurf1 (116359917): E3 ubiquitin-protein ligase SMURF1 isoform X1 [K04678; EC 2.3.2.26]
  sp1 (109899785): transcription factor Sp1 isoform X1 [K04684]
  109897090: putative transcription factor p65 homolog isoform X1 [K04735]
  109886895: serine/threonine-protein kinase TBK1-like [K05410; EC 2.7.11.10]
  116371233: serine/threonine-protein kinase TBK1-like [K05410; EC 2.7.11.10]
  pink1 (109908226): serine/threonine-protein kinase PINK1, mitochondrial [K05688; EC 2.7.11.1]
  109869522: proto-oncogene tyrosine-protein kinase Src-like isoform X2 [K05704; EC 2.7.10.2]
  109890307: proto-oncogene tyrosine-protein kinase Src-like isoform X2 [K05704; EC 2.7.10.2]
  109891185: proto-oncogene tyrosine-protein kinase Src isoform X1 [K05704; EC 2.7.10.2]
  109908261: proto-oncogene tyrosine-protein kinase Src isoform X1 [K05704; EC 2.7.10.2]
  mfn2 (109907902): mitofusin-2 [K06030; EC 3.6.5.-]
  109867399: sorting and assembly machinery component 50 homolog A-like [K07277]
  kras (109867582): GTPase KRas isoform X2 [K07827]
  zgc:55558 (109877667): GTPase HRas-like [K07827]
  109889513: GTPase KRas isoform X1 [K07827]
  rras2 (109888447): ras-related protein R-Ras2 isoform X1 [K07830]
  rras (109893083): ras-related protein R-Ras [K07830]
  109895332: ras-related protein R-Ras2 isoform X1 [K07830]
  109898233: ras-related protein R-Ras-like [K07830]
  109867531: ras-related protein M-Ras-like [K07831]
  109871070: ras-related protein M-Ras-like [K07831]
  109890626: ras-related protein M-Ras [K07831]
  109906698: ras-related protein M-Ras-like [K07831]
  rhot1a (109877375): mitochondrial Rho GTPase 1 isoform X1 [K07870; EC 3.6.5.-]
  rhot2 (109865483): mitochondrial Rho GTPase 2 [K07871; EC 3.6.5.-]
  109902072: ras-related protein Rab-5A-like [K07887]
  109903357: ras-related protein Rab-5A-like [K07887]
  rab5aa (109907241): ras-related protein Rab-5A [K07887]
  109909003: ras-related protein Rab-5A [K07887]
  109867810: ras-related protein Rab-5B-like [K07888]
  109872513: ras-related protein Rab-5B-like [K07888]
  109881674: ras-related protein Rab-5B [K07888]
  109891202: ras-related protein Rab-5B-like [K07888]
  rab5c (109865531): ras-related protein Rab-5C [K07889]
  109893319: ras-related protein Rab-5C-like [K07889]
  109898420: ras-related protein Rab-5C-like [K07889]
  109868139: ras-related protein rab7-like [K07897; EC 3.6.5.2]
  109873793: ras-related protein rab7-like isoform X1 [K07897; EC 3.6.5.2]
  109890994: ras-related protein rab7 [K07897; EC 3.6.5.2]
  109891162: ras-related protein rab7 [K07897; EC 3.6.5.2]
  109895587: ras-related protein rab7-like [K07897; EC 3.6.5.2]
  109895880: ras-related protein Rab-7a-like isoform X1 [K07897; EC 3.6.5.2]
  109897219: ras-related protein rab7 [K07897; EC 3.6.5.2]
  hif1aa (109904113): hypoxia-inducible factor 1-alpha isoform X2 [K08268]
  becn1 (109876864): beclin-1 isoform X2 [K08334]
  109868246: gamma-aminobutyric acid receptor-associated protein-like 1 [K08341]
  109872958: gamma-aminobutyric acid receptor-associated protein [K08341]
  109879273: gamma-aminobutyric acid receptor-associated protein-like 1 [K08341]
  109885078: gamma-aminobutyric acid receptor-associated protein-like 2 [K08341]
  109885083: gamma-aminobutyric acid receptor-associated protein-like 2 [K08341]
  109889277: gamma-aminobutyric acid receptor-associated protein-like 2 [K08341]
  109897079: gamma-aminobutyric acid receptor-associated protein [K08341]
  109906564: gamma-aminobutyric acid receptor-associated protein-like [K08341]
  ubc (109867978): polyubiquitin-B-like [K08770]
  ubc (109873307): polyubiquitin-C isoform X1 [K08770]
  109880107: polyubiquitin-B [K08770]
  ubb (109892752): polyubiquitin-C [K08770]
  eif2ak3 (109881598): eukaryotic translation initiation factor 2-alpha kinase 3 [K08860; EC 2.7.11.1]
  109890950: transcription factor E3 isoform X1 [K09105]
  109901008: forkhead box protein O3 [K09408]
  109866948: peptidyl-prolyl cis-trans isomerase FKBP8-like [K09574; EC 5.2.1.8]
  109889385: peptidyl-prolyl cis-trans isomerase FKBP8 isoform X1 [K09574; EC 5.2.1.8]
  109897858: peptidyl-prolyl cis-trans isomerase FKBP8 [K09574; EC 5.2.1.8]
  109902516: peptidyl-prolyl cis-trans isomerase FKBP8-like isoform X1 [K09574; EC 5.2.1.8]
  map1lc3cl (109864477): microtubule-associated proteins 1A/1B light chain 3C [K10435]
  109865846: microtubule-associated proteins 1A/1B light chain 3C [K10435]
  109867375: microtubule-associated proteins 1A/1B light chain 3B-like [K10435]
  109889247: microtubule-associated proteins 1A/1B light chain 3B [K10435]
  map1lc3a (109890773): microtubule-associated proteins 1A/1B light chain 3A isoform X2 [K10435]
  109895888: microtubule-associated proteins 1A/1B light chain 3C-like [K10435]
  109869549: E3 ubiquitin-protein ligase HUWE1-like isoform X1 [K10592; EC 2.3.2.26]
  huwe1 (109908317): E3 ubiquitin-protein ligase HUWE1-like isoform X1 [K10592; EC 2.3.2.26]
  amfra (109867334): E3 ubiquitin-protein ligase AMFR [K10636; EC 2.3.2.36]
  109878792: E3 ubiquitin-protein ligase AMFR-like [K10636; EC 2.3.2.36]
  109880635: E3 ubiquitin-protein ligase AMFR isoform X1 [K10636; EC 2.3.2.36]
  109868576: E3 ubiquitin-protein ligase MARCH5 [K10660; EC 2.3.2.27]
  marchf5l (109874214): E3 ubiquitin-protein ligase MARCH5 [K10660; EC 2.3.2.27]
  109889803: E3 ubiquitin-protein ligase MARCH5 isoform X1 [K10660; EC 2.3.2.27]
  marchf5 (109899615): E3 ubiquitin-protein ligase MARCH5 isoform X1 [K10660; EC 2.3.2.27]
  109886610: ubiquitin carboxyl-terminal hydrolase 8-like isoform X1 [K11839; EC 3.4.19.12]
  116359597: ubiquitin carboxyl-terminal hydrolase 8-like isoform X1 [K11839; EC 3.4.19.12]
  usp30 (109895971): ubiquitin carboxyl-terminal hydrolase 30 isoform X1 [K11851; EC 3.4.19.12]
  109881481: E3 ubiquitin-protein ligase arih1 isoform X1 [K11968; EC 2.3.2.31]
  109881919: E3 ubiquitin-protein ligase arih1 isoform X1 [K11968; EC 2.3.2.31]
  116359649: E3 ubiquitin-protein ligase arih1 isoform X1 [K11968; EC 2.3.2.31]
  nlrx1 (109908871): NLR family member X1 isoform X1 [K12653]
  109868658: transitional endoplasmic reticulum ATPase [K13525]
  109874284: transitional endoplasmic reticulum ATPase-like isoform X1 [K13525]
  109880883: transitional endoplasmic reticulum ATPase-like [K13525]
  zgc:136908 (109886812): transitional endoplasmic reticulum ATPase [K13525]
  109895994: transitional endoplasmic reticulum ATPase isoform X2 [K13525]
  116363987: transitional endoplasmic reticulum ATPase-like [K13525]
  109864825: sequestosome-1-like isoform X2 [K14381]
  109905265: sequestosome-1 [K14381]
  109868071: BCL2\/adenovirus E1B 19 kDa protein-interacting protein 3 isoform X1 [K15464]
  109876767: BCL2\/adenovirus E1B 19 kDa protein-interacting protein 3-like [K15464]
  bnip3 (109889964): BCL2\/adenovirus E1B 19 kDa protein-interacting protein 3 [K15464]
  zgc:73226 (109892400): BCL2\/adenovirus E1B 19 kDa protein-interacting protein 3 [K15464]
  116359729: BCL2\/adenovirus E1B 19 kDa protein-interacting protein 3-like [K15464]
  109867999: BCL2\/adenovirus E1B 19 kDa protein-interacting protein 3-like [K15465]
  109873737: BCL2\/adenovirus E1B 19 kDa protein-interacting protein 3-like [K15465]
  109879125: BCL2\/adenovirus E1B 19 kDa protein-interacting protein 3-like isoform X3 [K15465]
  109895857: BCL2\/adenovirus E1B 19 kDa protein-interacting protein 3-like isoform X1 [K15465]
  109881769: serine/threonine-protein phosphatase PGAM5, mitochondrial-like isoform X1 [K15637; EC 3.1.3.16]
  109896062: serine/threonine-protein phosphatase PGAM5, mitochondrial-like [K15637; EC 3.1.3.16]
  109865350: mitochondrial ubiquitin ligase activator of nfkb 1-A-like isoform X2 [K15688; EC 2.3.2.27]
  109869608: mitochondrial ubiquitin ligase activator of NFKB 1-like [K15688; EC 2.3.2.27]
  mul3 (109882027): mitochondrial ubiquitin ligase activator of nfkb 1-A [K15688; EC 2.3.2.27]
  109885733: mitochondrial ubiquitin ligase activator of nfkb 1-A-like [K15688; EC 2.3.2.27]
  mul1 (109908229): mitochondrial ubiquitin ligase activator of NFKB 1-like [K15688; EC 2.3.2.27]
  opa1 (109889034): optic atrophy protein 1 [K17079; EC 3.6.5.5]
  opa1 (109902271): optic atrophy protein 1 [K17079; EC 3.6.5.5]
  109886041: prohibitin-2-like [K17081]
  e2f1 (109869539): transcription factor E2F1 [K17454]
  109908098: transcription factor E2F1 [K17454]
  tomm20a (109865960): mitochondrial import receptor subunit TOM20 homolog [K17770]
  tomm7 (109907300): mitochondrial import receptor subunit TOM7 homolog [K17771]
  109871679: autophagy-related protein 9A [K17907]
  109875087: autophagy-related protein 9A [K17907]
  109879421: autophagy-related protein 9A-like isoform X1 [K17907]
  109890397: autophagy-related protein 9A-like isoform X1 [K17907]
  ambra1b (109866810): activating molecule in BECN1-regulated autophagy protein 1-like [K17985]
  ambra1a (109885326): activating molecule in BECN1-regulated autophagy protein 1 isoform X2 [K17985]
  109889691: activating molecule in BECN1-regulated autophagy protein 1 isoform X3 [K17985]
  109870695: FUN14 domain-containing protein 1-like [K17986]
  fundc1 (109871101): FUN14 domain-containing protein 1 isoform X1 [K17986]
  109881336: FUN14 domain-containing protein 1 isoform X1 [K17986]
  109906750: FUN14 domain-containing protein 1-like isoform X1 [K17986]
  109865399: next to BRCA1 gene 1 protein isoform X1 [K17987]
  109870305: next to BRCA1 gene 1 protein isoform X1 [K17987]
  109898534: next to BRCA1 gene 1 protein-like [K17987]
  109898554: next to BRCA1 gene 1 protein [K17987]
  109883670: TBC1 domain family member 17-like [K19945]
  109897411: TBC1 domain family member 17-like [K19945]
  109879984: optineurin isoform X2 [K19946]
  109910358: optineurin-like isoform X1 [K19946]
  rabgef1 (109892795): rab5 GDP\/GTP exchange factor isoform X1 [K20131]
  109895912: rab5 GDP\/GTP exchange factor isoform X1 [K20131]
  rabgef1l (109905621): rab5 GDP\/GTP exchange factor-like isoform X1 [K20131]
  109909076: rab5 GDP\/GTP exchange factor isoform X2 [K20131]
  109867199: TBC1 domain family member 15 isoform X2 [K20168]
  109886533: TBC1 domain family member 15-like [K20168]
  109886758: LOW QUALITY PROTEIN: TBC1 domain family member 15 [K20168]
  109889616: TBC1 domain family member 15 [K20168]
  si:dkey-238d18.4 (109901804): GTPase-activating protein GYP7 [K20168]
  mon1bb (109890892): vacuolar fusion protein MON1 homolog B isoform X1 [K20195]
  mon1a (109897948): vacuolar fusion protein MON1 homolog A isoform X1 [K20195]
  109898509: vacuolar fusion protein MON1 homolog B isoform X1 [K20195]
  usp15 (109864398): ubiquitin carboxyl-terminal hydrolase 15 isoform X1 [K21343; EC 3.4.19.12]
  109880205: tax1-binding protein 1 homolog B isoform X1 [K21347]
  tax1bp1b (109880210): tax1-binding protein 1 homolog B-like isoform X1 [K21347]
  109904382: tax1-binding protein 1 homolog A-like [K21347]
  109907257: tax1-binding protein 1 homolog A isoform X1 [K21347]
  calcoco2 (109865415): calcium-binding and coiled-coil domain-containing protein 2 isoform X1 [K21348]
  109870124: tax1-binding protein 1 homolog isoform X1 [K21348]
  109902262: mitofusin-1-like isoform X1 [K21356; EC 3.6.5.-]
  ulk1b (109868083): serine/threonine-protein kinase ULK1 isoform X1 [K21357; EC 2.7.11.1]
  109873787: serine/threonine-protein kinase ULK1 isoform X1 [K21357; EC 2.7.11.1]
  ulk1a (109895827): serine/threonine-protein kinase ULK1 isoform X3 [K21357; EC 2.7.11.1]
  109866607: Cbp/p300-interacting transactivator 2 [K21361]
  cited2 (109900753): Cbp/p300-interacting transactivator 2 [K21361]
  ccz1 (109870181): vacuolar fusion protein CCZ1 homolog isoform X1 [K27045]
